Estrogen metabolism in Seriola dumerili
Subsystem of 41447 (GEMsforTrophicLevels), a genome-scale metabolic model of Seriola dumerili. It holds 66 reactions and 54 genes.

reaction | equation | compartment | EC | gene rule | PMID
HMR_2029: Unspecific Monooxygenase | 2 H+ + O2 + testosterone → 19-hydroxytestosterone + H2O | cytosol | 1.14.14.1 | cyp2u1 or cyp19a1a or cyp4f3 or cyp1a or LOC111235713 or ENSSDUG00000015882 or LOC111216641 or LOC111216640 or LOC111227399 or cyp1b1 or cyp19a1b | -
HMR_2030 | 19-hydroxytestosterone + 2 H+ + O2 → 19-oxo-testosterone + 2 H2O | cytosol | 1.14.14.1 | cyp2u1 or cyp19a1a or cyp4f3 or cyp1a or LOC111235713 or ENSSDUG00000015882 or LOC111216641 or LOC111216640 or LOC111227399 or cyp1b1 or cyp19a1b | -
HMR_2031 | 19-oxo-testosterone + NADPH + O2 → estradiol-17beta + formate + H2O + NADP+ | cytosol | 1.14.14.1 | cyp2u1 or cyp19a1a or cyp4f3 or cyp1a or LOC111235713 or ENSSDUG00000015882 or LOC111216641 or LOC111216640 or LOC111227399 or cyp1b1 or cyp19a1b | -
HMR_2042 | estradiol-17beta + H+ + NADPH + O2 → 2-hydroxyestradiol-17beta + H2O + NADP+ | cytosol | 1.14.14.1 | cyp2u1 or cyp19a1a or cyp4f3 or cyp1a or LOC111235713 or ENSSDUG00000015882 or LOC111216641 or LOC111216640 or LOC111227399 or cyp1b1 or cyp19a1b | 9380738
HMR_2044 | 2-hydroxy-3-methoxy-17beta-estradiol + H+ + SAH ⇌ 2-hydroxyestradiol-17beta + SAM | cytosol | 2.1.1.6 | tomt or lrrc51 or LOC111232730 or LOC111219616 | 9380738, 11559542
HMR_2045 | 2-hydroxyestradiol-17beta + SAM ⇌ 2-methoxyestradiol-17beta + H+ + SAH | cytosol | 2.1.1.6 | tomt or lrrc51 or LOC111232730 or LOC111219616 | 11559542
HMR_2099 | 17beta-estradiol-2,3-semiquinone + 2 H2O ⇌ 2-hydroxyestradiol-17beta + H+ + H2O2 | cytosol | 1.11.1.7, 1.11.1.8, 1.11.2.2 | tpo or mpx or ENSSDUG00000017578 or epx or ENSSDUG00000019782 or LOC111230776 | -
HMR_2046 | estradiol-17beta + H+ + NADPH + O2 → 4-hydroxy-17beta-estradiol + H2O + NADP+ | cytosol | 1.14.13.67 | ENSSDUG00000015882 or LOC111216641 or LOC111216640 or LOC111227399 | 1449532, 9380738
HMR_2048 | 4-hydroxy-17beta-estradiol + SAM ⇌ 4-methoxy-17beta-estradiol + H+ + SAH | cytosol | 2.1.1.6 | tomt or lrrc51 or LOC111232730 or LOC111219616 | 9380738, 11559542
HMR_2088: Peroxidase | 17beta-estradiol-3,4-semiquinone + 2 H2O ⇌ 4-hydroxy-17beta-estradiol + H2O2 | cytosol | 1.11.1.7, 1.11.1.8, 1.11.2.2 | tpo or mpx or ENSSDUG00000017578 or epx or ENSSDUG00000019782 or LOC111230776 | -
HMR_2032 | 4-androstene-3,17-dione + 2 H+ + O2 → 19-hydroxyandrostenedione + H2O | cytosol | 1.14.14.1 | cyp2u1 or cyp19a1a or cyp4f3 or cyp1a or LOC111235713 or ENSSDUG00000015882 or LOC111216641 or LOC111216640 or LOC111227399 or cyp1b1 or cyp19a1b | -
HMR_2033 | 19-hydroxyandrostenedione + 2 H+ + O2 → 19-oxoandrostenedione + 2 H2O | cytosol | 1.14.14.1 | cyp2u1 or cyp19a1a or cyp4f3 or cyp1a or LOC111235713 or ENSSDUG00000015882 or LOC111216641 or LOC111216640 or LOC111227399 or cyp1b1 or cyp19a1b | -
HMR_2034 | 19-oxoandrostenedione + NADPH + O2 → estrone + formate + H2O + NADP+ | cytosol | 1.14.14.1 | cyp2u1 or cyp19a1a or cyp4f3 or cyp1a or LOC111235713 or ENSSDUG00000015882 or LOC111216641 or LOC111216640 or LOC111227399 or cyp1b1 or cyp19a1b | -
HMR_2036 | estrone + H+ + NADPH → estradiol-17beta + NADP+ | cytosol | 1.1.1.62 | hsd17b12a or hsd17b2 or hsd17b7 or LOC111228986 or hsd17b12b or hsd17b1 or hsd17b8 | 19027824
HMR_2037 | estrone + PAPS → estrone 3-sulfate + H+ + PAP | cytosol | 2.8.2.4 | LOC111227905 or sult5a1 or LOC111219889 or LOC111220026 or sult2st3 or ENSSDUG00000013164 or LOC111217366 or LOC111217365 or ENSSDUG00000013871 | -
HMR_2038 | estrone 3-sulfate + H2O → estrone + H+ + sulfate | cytosol | 3.1.6.1, 3.1.6.2 | LOC111233893 or ENSSDUG00000008495 or arsh or sts or sulf2a or gnsb | -
HMR_2049 | estrone + H+ + NADPH + O2 → 4-hydroxyestrone + H2O + NADP+ | cytosol | 1.14.13.67 | ENSSDUG00000015882 or LOC111216641 or LOC111216640 or LOC111227399 | 9380738, 1449532
HMR_2052 | 4-hydroxyestrone + SAM ⇌ 4-methoxyestrone + H+ + SAH | cytosol | 2.1.1.6 | tomt or lrrc51 or LOC111232730 or LOC111219616 | 9380738, 11559542
HMR_2076 | 4-hydroxyestrone + H+ + H2O2 ⇌ estrone-3,4-semiquinone + 2 H2O | cytosol | 1.11.1.7, 1.11.1.8, 1.11.2.2 | tpo or mpx or ENSSDUG00000017578 or epx or ENSSDUG00000019782 or LOC111230776 | -
HMR_2079 | estrone-3,4-semiquinone + O2 → estrone-3,4-quinone + H+ + O2- | cytosol | - | - | 9380738
HMR_2083 | 4-hydroxyestrone-2-S-glutathione ⇌ estrone-3,4-quinone + GSH | cytosol | 2.5.1.18 | LOC111223267 or gstz1 or LOC111223247 or ENSSDUG00000004984 or mgst3a or LOC111219129 or gstk1 or gsto1 or LOC111224860 or ENSSDUG00000018395 or gstt2 | 9380738, 12119004
HMR_2068 | 2-hydroxyestrone-1-S-glutathione ⇌ estrone-2,3-quinone + GSH | cytosol | 2.5.1.18 | LOC111223267 or gstz1 or LOC111223247 or ENSSDUG00000004984 or mgst3a or LOC111219129 or gstk1 or gsto1 or LOC111224860 or ENSSDUG00000018395 or gstt2 | 9380738, 12119004
HMR_2072 | 2-hydroxyestrone-4-S-glutathione ⇌ estrone-2,3-quinone + GSH | cytosol | 2.5.1.18 | LOC111223267 or gstz1 or LOC111223247 or ENSSDUG00000004984 or mgst3a or LOC111219129 or gstk1 or gsto1 or LOC111224860 or ENSSDUG00000018395 or gstt2 | 9380738
HMR_2095 | 17beta-estradiol-3,4-quinone + GSH ⇌ 4-hydroxy-17beta-estradiol-2-S-glutathione | cytosol | 2.5.1.18 | LOC111223267 or gstz1 or LOC111223247 or ENSSDUG00000004984 or mgst3a or LOC111219129 or gstk1 or gsto1 or LOC111224860 or ENSSDUG00000018395 or gstt2 | 12119004, 9380738
HMR_2106 | 17beta-estradiol-2,3-quinone + GSH ⇌ 2-hydroxy-17beta-estradiol-4-S-glutathione | cytosol | 2.5.1.18 | LOC111223267 or gstz1 or LOC111223247 or ENSSDUG00000004984 or mgst3a or LOC111219129 or gstk1 or gsto1 or LOC111224860 or ENSSDUG00000018395 or gstt2 | 9705753
HMR_2110 | 17beta-estradiol-2,3-quinone + GSH ⇌ 2-hydroxy-17beta-estradiol-1-S-glutathione | cytosol | 2.5.1.18 | LOC111223267 or gstz1 or LOC111223247 or ENSSDUG00000004984 or mgst3a or LOC111219129 or gstk1 or gsto1 or LOC111224860 or ENSSDUG00000018395 or gstt2 | 9380738
HMR_2053 | estrone + H+ + NADPH + O2 → 16alpha-hydroxyestrone + H2O + NADP+ | cytosol | 1.14.14.1 | cyp2u1 or cyp19a1a or cyp4f3 or cyp1a or LOC111235713 or ENSSDUG00000015882 or LOC111216641 or LOC111216640 or LOC111227399 or cyp1b1 or cyp19a1b | 12038704, 10337002
HMR_2055 | estrone + H+ + NADPH + O2 → 2-hydroxyestrone + H2O + NADP+ | cytosol | 1.14.13.67 | ENSSDUG00000015882 or LOC111216641 or LOC111216640 or LOC111227399 | 9380738, 1449532
HMR_2058 | 2-hydroxyestrone + SAM ⇌ 2-methoxyestrone + H+ + SAH | cytosol | 2.1.1.6 | tomt or lrrc51 or LOC111232730 or LOC111219616 | 11559542, 9380738
HMR_2060 | 2-hydroxy-3-methoxyestrone + H+ + SAH ⇌ 2-hydroxyestrone + SAM | cytosol | 2.1.1.6 | tomt or lrrc51 or LOC111232730 or LOC111219616 | 9380738, 11559542
HMR_2061 | 2-hydroxyestrone + H+ + H2O2 ⇌ estrone-2,3-semiquinone + 2 H2O | cytosol | 1.11.1.7, 1.11.1.8, 1.11.2.2 | tpo or mpx or ENSSDUG00000017578 or epx or ENSSDUG00000019782 or LOC111230776 | -
HMR_2064 | estrone-2,3-semiquinone + O2 → estrone-2,3-quinone + H+ + O2- | cytosol | - | - | 9380738
HMR_2043 | estradiol-17beta + H+ + NADPH + O2 → 2-hydroxyestradiol-17beta + H2O + NADP+ | endoplasmic reticulum | 1.14.14.1 | cyp2u1 or cyp19a1a or cyp4f3 or cyp1a or LOC111235713 or ENSSDUG00000015882 or LOC111216641 or LOC111216640 or LOC111227399 or cyp1b1 or cyp19a1b | 9380738
HMR_2047 | estradiol-17beta + H+ + NADPH + O2 → 4-hydroxy-17beta-estradiol + H2O + NADP+ | endoplasmic reticulum | 1.14.13.67 | ENSSDUG00000015882 or LOC111216641 or LOC111216640 or LOC111227399 | 1449532, 9380738
HMR_2050 | estrone + H+ + NADPH + O2 → 4-hydroxyestrone + H2O + NADP+ | lysosome | 1.14.13.67 | ENSSDUG00000015882 or LOC111216641 or LOC111216640 or LOC111227399 | 9380738, 1449532
HMR_2077 | 4-hydroxyestrone + H+ + H2O2 ⇌ estrone-3,4-semiquinone + 2 H2O | lysosome | 1.11.1.7, 1.11.1.8, 1.11.2.2 | tpo or mpx or ENSSDUG00000017578 or epx or ENSSDUG00000019782 or LOC111230776 | -
HMR_2051 | estrone + H+ + NADPH + O2 → 4-hydroxyestrone + H2O + NADP+ | endoplasmic reticulum | 1.14.13.67 | ENSSDUG00000015882 or LOC111216641 or LOC111216640 or LOC111227399 | 9380738, 1449532
HMR_2078 | 4-hydroxyestrone + H+ + H2O2 ⇌ estrone-3,4-semiquinone + 2 H2O | endoplasmic reticulum | 1.11.1.7, 1.11.1.8, 1.11.2.2 | tpo or mpx or ENSSDUG00000017578 or epx or ENSSDUG00000019782 or LOC111230776 | -
HMR_2054 | estrone + H+ + NADPH + O2 → 16alpha-hydroxyestrone + H2O + NADP+ | endoplasmic reticulum | 1.14.14.1 | cyp2u1 or cyp19a1a or cyp4f3 or cyp1a or LOC111235713 or ENSSDUG00000015882 or LOC111216641 or LOC111216640 or LOC111227399 or cyp1b1 or cyp19a1b | 12038704, 10337002
HMR_2056 | estrone + H+ + NADPH + O2 → 2-hydroxyestrone + H2O + NADP+ | lysosome | 1.14.13.67 | ENSSDUG00000015882 or LOC111216641 or LOC111216640 or LOC111227399 | 9380738, 1449532
HMR_2062 | 2-hydroxyestrone + H+ + H2O2 ⇌ estrone-2,3-semiquinone + 2 H2O | lysosome | 1.11.1.7, 1.11.1.8, 1.11.2.2 | tpo or mpx or ENSSDUG00000017578 or epx or ENSSDUG00000019782 or LOC111230776 | -
HMR_2057 | estrone + H+ + NADPH + O2 → 2-hydroxyestrone + H2O + NADP+ | endoplasmic reticulum | 1.14.13.67 | ENSSDUG00000015882 or LOC111216641 or LOC111216640 or LOC111227399 | 9380738, 1449532
HMR_2059 | 2-hydroxyestrone + SAM ⇌ 2-methoxyestrone + H+ + SAH | endoplasmic reticulum | 2.1.1.6 | tomt or lrrc51 or LOC111232730 or LOC111219616 | 11559542, 9380738
HMR_2063 | 2-hydroxyestrone + H+ + H2O2 ⇌ estrone-2,3-semiquinone + 2 H2O | endoplasmic reticulum | 1.11.1.7, 1.11.1.8, 1.11.2.2 | tpo or mpx or ENSSDUG00000017578 or epx or ENSSDUG00000019782 or LOC111230776 | -
HMR_2069 | 2-hydroxyestrone-1-S-glutathione ⇌ estrone-2,3-quinone + GSH | mitochondria | 2.5.1.18 | LOC111223267 or gstz1 or LOC111223247 or ENSSDUG00000004984 or mgst3a or LOC111219129 or gstk1 or gsto1 or LOC111224860 or ENSSDUG00000018395 or gstt2 | 9380738, 12119004
HMR_2073 | 2-hydroxyestrone-4-S-glutathione ⇌ estrone-2,3-quinone + GSH | mitochondria | 2.5.1.18 | LOC111223267 or gstz1 or LOC111223247 or ENSSDUG00000004984 or mgst3a or LOC111219129 or gstk1 or gsto1 or LOC111224860 or ENSSDUG00000018395 or gstt2 | 9380738
HMR_2084 | 4-hydroxyestrone-2-S-glutathione ⇌ estrone-3,4-quinone + GSH | mitochondria | 2.5.1.18 | LOC111223267 or gstz1 or LOC111223247 or ENSSDUG00000004984 or mgst3a or LOC111219129 or gstk1 or gsto1 or LOC111224860 or ENSSDUG00000018395 or gstt2 | 9380738, 12119004
HMR_2096 | 17beta-estradiol-3,4-quinone + GSH ⇌ 4-hydroxy-17beta-estradiol-2-S-glutathione | mitochondria | 2.5.1.18 | LOC111223267 or gstz1 or LOC111223247 or ENSSDUG00000004984 or mgst3a or LOC111219129 or gstk1 or gsto1 or LOC111224860 or ENSSDUG00000018395 or gstt2 | 12119004, 9380738
HMR_2107 | 17beta-estradiol-2,3-quinone + GSH ⇌ 2-hydroxy-17beta-estradiol-4-S-glutathione | mitochondria | 2.5.1.18 | LOC111223267 or gstz1 or LOC111223247 or ENSSDUG00000004984 or mgst3a or LOC111219129 or gstk1 or gsto1 or LOC111224860 or ENSSDUG00000018395 or gstt2 | 9705753
HMR_2111 | 17beta-estradiol-2,3-quinone + GSH ⇌ 2-hydroxy-17beta-estradiol-1-S-glutathione | mitochondria | 2.5.1.18 | LOC111223267 or gstz1 or LOC111223247 or ENSSDUG00000004984 or mgst3a or LOC111219129 or gstk1 or gsto1 or LOC111224860 or ENSSDUG00000018395 or gstt2 | 9380738
HMR_2070 | 2-hydroxyestrone-1-S-glutathione ⇌ estrone-2,3-quinone + GSH | endoplasmic reticulum | 2.5.1.18 | LOC111223267 or gstz1 or LOC111223247 or ENSSDUG00000004984 or mgst3a or LOC111219129 or gstk1 or gsto1 or LOC111224860 or ENSSDUG00000018395 or gstt2 | 9380738, 12119004
HMR_2074 | 2-hydroxyestrone-4-S-glutathione ⇌ estrone-2,3-quinone + GSH | endoplasmic reticulum | 2.5.1.18 | LOC111223267 or gstz1 or LOC111223247 or ENSSDUG00000004984 or mgst3a or LOC111219129 or gstk1 or gsto1 or LOC111224860 or ENSSDUG00000018395 or gstt2 | 9380738
HMR_2085 | 4-hydroxyestrone-2-S-glutathione ⇌ estrone-3,4-quinone + GSH | endoplasmic reticulum | 2.5.1.18 | LOC111223267 or gstz1 or LOC111223247 or ENSSDUG00000004984 or mgst3a or LOC111219129 or gstk1 or gsto1 or LOC111224860 or ENSSDUG00000018395 or gstt2 | 9380738, 12119004
HMR_2097 | 17beta-estradiol-3,4-quinone + GSH ⇌ 4-hydroxy-17beta-estradiol-2-S-glutathione | endoplasmic reticulum | 2.5.1.18 | LOC111223267 or gstz1 or LOC111223247 or ENSSDUG00000004984 or mgst3a or LOC111219129 or gstk1 or gsto1 or LOC111224860 or ENSSDUG00000018395 or gstt2 | 12119004, 9380738
HMR_2108 | 17beta-estradiol-2,3-quinone + GSH ⇌ 2-hydroxy-17beta-estradiol-4-S-glutathione | endoplasmic reticulum | 2.5.1.18 | LOC111223267 or gstz1 or LOC111223247 or ENSSDUG00000004984 or mgst3a or LOC111219129 or gstk1 or gsto1 or LOC111224860 or ENSSDUG00000018395 or gstt2 | 9705753
HMR_2112 | 17beta-estradiol-2,3-quinone + GSH ⇌ 2-hydroxy-17beta-estradiol-1-S-glutathione | endoplasmic reticulum | 2.5.1.18 | LOC111223267 or gstz1 or LOC111223247 or ENSSDUG00000004984 or mgst3a or LOC111219129 or gstk1 or gsto1 or LOC111224860 or ENSSDUG00000018395 or gstt2 | 9380738
HMR_2071 | 2-hydroxyestrone-1-S-glutathione ⇌ estrone-2,3-quinone + GSH | peroxisome | 2.5.1.18 | LOC111223267 or gstz1 or LOC111223247 or ENSSDUG00000004984 or mgst3a or LOC111219129 or gstk1 or gsto1 or LOC111224860 or ENSSDUG00000018395 or gstt2 | 9380738, 12119004
HMR_2075 | 2-hydroxyestrone-4-S-glutathione ⇌ estrone-2,3-quinone + GSH | peroxisome | 2.5.1.18 | LOC111223267 or gstz1 or LOC111223247 or ENSSDUG00000004984 or mgst3a or LOC111219129 or gstk1 or gsto1 or LOC111224860 or ENSSDUG00000018395 or gstt2 | 9380738
HMR_2086 | 4-hydroxyestrone-2-S-glutathione ⇌ estrone-3,4-quinone + GSH | peroxisome | 2.5.1.18 | LOC111223267 or gstz1 or LOC111223247 or ENSSDUG00000004984 or mgst3a or LOC111219129 or gstk1 or gsto1 or LOC111224860 or ENSSDUG00000018395 or gstt2 | 9380738, 12119004
HMR_2098 | 17beta-estradiol-3,4-quinone + GSH ⇌ 4-hydroxy-17beta-estradiol-2-S-glutathione | peroxisome | 2.5.1.18 | LOC111223267 or gstz1 or LOC111223247 or ENSSDUG00000004984 or mgst3a or LOC111219129 or gstk1 or gsto1 or LOC111224860 or ENSSDUG00000018395 or gstt2 | 12119004, 9380738
HMR_2109 | 17beta-estradiol-2,3-quinone + GSH ⇌ 2-hydroxy-17beta-estradiol-4-S-glutathione | peroxisome | 2.5.1.18 | LOC111223267 or gstz1 or LOC111223247 or ENSSDUG00000004984 or mgst3a or LOC111219129 or gstk1 or gsto1 or LOC111224860 or ENSSDUG00000018395 or gstt2 | 9705753
HMR_2113 | 17beta-estradiol-2,3-quinone + GSH ⇌ 2-hydroxy-17beta-estradiol-1-S-glutathione | peroxisome | 2.5.1.18 | LOC111223267 or gstz1 or LOC111223247 or ENSSDUG00000004984 or mgst3a or LOC111219129 or gstk1 or gsto1 or LOC111224860 or ENSSDUG00000018395 or gstt2 | 9380738
HMR_2089: Peroxidase | 17beta-estradiol-3,4-semiquinone + 2 H2O ⇌ 4-hydroxy-17beta-estradiol + H2O2 | lysosome | 1.11.1.7, 1.11.1.8, 1.11.2.2 | tpo or mpx or ENSSDUG00000017578 or epx or ENSSDUG00000019782 or LOC111230776 | -
HMR_2091 | 17beta-estradiol-3,4-semiquinone + O2 → 17beta-estradiol-3,4-quinone + O2- | cytosol | - | - | 9380738
HMR_2100 | 17beta-estradiol-2,3-semiquinone + 2 H2O ⇌ 2-hydroxyestradiol-17beta + H+ + H2O2 | lysosome | 1.11.1.7, 1.11.1.8, 1.11.2.2 | tpo or mpx or ENSSDUG00000017578 or epx or ENSSDUG00000019782 or LOC111230776 | -
HMR_2102 | 17beta-estradiol-2,3-semiquinone + O2 → 17beta-estradiol-2,3-quinone + H+ + O2- | cytosol | - | - | 9380738

Genes: cyp2u1, cyp19a1a, cyp4f3, cyp1a, LOC111235713, ENSSDUG00000015882, LOC111216641, LOC111216640, LOC111227399, cyp1b1, cyp19a1b, hsd17b12a, hsd17b2, hsd17b7, LOC111228986, hsd17b12b, hsd17b1, hsd17b8, LOC111227905, sult5a1, LOC111219889, LOC111220026, sult2st3, ENSSDUG00000013164, LOC111217366, LOC111217365, ENSSDUG00000013871, LOC111233893, ENSSDUG00000008495, arsh, sts, sulf2a, gnsb, tomt, lrrc51, LOC111232730, LOC111219616, tpo, mpx, ENSSDUG00000017578, epx, ENSSDUG00000019782, LOC111230776, LOC111223267, gstz1, LOC111223247, ENSSDUG00000004984, mgst3a, LOC111219129, gstk1, gsto1, LOC111224860, ENSSDUG00000018395, gstt2